Sulfoquinovose metabolism - Metallosphaera hakonensis JCM 8857 = DSM 7519
KEGG pathway mhk00566
Organism: Metallosphaera hakonensis JCM 8857 = DSM 7519 (Prokaryotes > Archaea > Thermoproteota > Metallosphaera)
The steps and any description are KEGG's general ones. This genome's genes are matched to them by orthology.

## Reactions
  UDP-glucose => UDP-6-sulfoquinovose. UDP-glucose + Sulfite <=> UDP-6-sulfoquinovose + H2O (R05775, EC 3.13.1.1). Catalysed by UDP-sulfoquinovose synthase: DFR87_05700.
  (2R)-3-Sulfolactate <=> 3-Sulfopyruvate. (2R)-3-Sulfolactate + NAD+ <=> 3-Sulfopyruvate + NADH + H+ (R07136, EC 1.1.1.37). Catalysed by malate dehydrogenase: DFR87_03910.
  Links (2R)-3-Sulfolactate and Pyruvate. (2R)-3-Sulfolactate <=> Pyruvate + HSO3- (R07633, EC 4.4.1.24). Catalysed by (2R)-sulfolactate sulfo-lyase subunit alpha: DFR87_12105; (2R)-sulfolactate sulfo-lyase subunit beta: DFR87_12100.
